Glycogen biosynthesis in Paraburkholderia polaris

Class: Glycan biosynthesis. Proteins placed by automatic annotation (unreviewed entries).

Member: glucose-1-phosphate adenylyltransferase (EC 2.7.7.27). Genes: glgC (HHL24_32400, A0A848ILJ5)
  alpha-D-glucose 1-phosphate + ATP + H(+) = ADP-alpha-D-glucose + diphosphate [RHEA:12120]
Member: starch synthase (EC 2.4.1.21). Genes: glgA (HHL24_32405, A0A848IJY1)
  [(1->4)-alpha-D-glucosyl](n) + ADP-alpha-D-glucose = [(1->4)-alpha-D-glucosyl](n+1) + ADP + H(+) [RHEA:18189]
Other members. Genes: glgB (HHL24_20380, A0A848IKD2)
